Pathway: Streptomycin biosynthesis - Neokomagataea tanensis
KEGG pathway ntn00521
Organism: Neokomagataea tanensis (Prokaryotes > Bacteria > Alphaproteobacteria > Neokomagataea)
Derived from the reference map by orthology, which does not show that the pathway is active here.
Class: Metabolism > Biosynthesis of other secondary metabolites

dTDP-L-Rha biosynthesis, Glc-1P => dTDP-L-Rha (module M00793, complete in this genome)
(1) D-Glucose 1-phosphate => dTDP-glucose. dTTP + D-Glucose 1-phosphate <=> Diphosphate + dTDP-glucose (R02328, EC 2.7.7.24). Catalysed by glucose-1-phosphate thymidylyltransferase: rfbA (D5366_08405).
(2) dTDP-glucose => dTDP-4-oxo-6-deoxy-D-glucose. dTDP-glucose <=> dTDP-4-oxo-6-deoxy-D-glucose + H2O (R06513, EC 4.2.1.46). Catalysed by dTDP-glucose 4,6-dehydratase: rfbB (D5366_08410).
(3) dTDP-4-oxo-6-deoxy-D-glucose <=> dTDP-4-dehydro-beta-L-rhamnose (R06514, EC 5.1.3.13). Catalysed by dTDP-4-dehydrorhamnose 3,5-epimerase: rfbC (D5366_08400).
(4) dTDP-4-dehydro-beta-L-rhamnose => dTDP-L-rhamnose. dTDP-L-rhamnose + NADP+ <=> dTDP-4-dehydro-beta-L-rhamnose + NADPH + H+ (R02777, EC 1.1.1.133). Catalysed by dTDP-4-dehydrorhamnose reductase: rfbD (D5366_08395).

Further reactions
D-Glucose 1-phosphate <=> D-Glucose 6-phosphate (R08639, EC 5.4.2.2). Catalysed by phosphoglucomutase: D5366_03400.
1D-myo-Inositol 3-phosphate => myo-Inositol. 1D-myo-Inositol 3-phosphate + H2O <=> myo-Inositol + Orthophosphate (R01187, EC 3.1.3.25). Catalysed by myo-inositol-1(or 4)-monophosphatase: D5366_02165, D5366_00800.
D-Glucose => D-Glucose 6-phosphate. ATP + D-Glucose <=> ADP + D-Glucose 6-phosphate (R00299, EC 2.7.1.2). Catalysed by glucokinase: glk (D5366_11295).

Modules complete in this genome
dTDP-L-Rha biosynthesis, Glc-1P => dTDP-L-Rha (M00793)
